# Aminoacyl-tRNA biosynthesis - Mucilaginibacter xinganensis
KEGG pathway muc00970
Organism: Mucilaginibacter xinganensis (Prokaryotes > Bacteria > Bacteroidota > Mucilaginibacter)
Projected from a reference pathway through KEGG orthologs, so not all of it need apply to this organism.
Class: Genetic Information Processing > Translation

[Reactions]
- L-Tyrosine => L-Tyrosyl-tRNA(Tyr). ATP + L-Tyrosine + tRNA(Tyr) <=> AMP + Diphosphate + L-Tyrosyl-tRNA(Tyr) (R02918, EC 6.1.1.1). Catalysed by tyrosyl-tRNA synthetase: MuYL_1584.
- L-Alanine => L-Alanyl-tRNA. ATP + L-Alanine + tRNA(Ala) <=> AMP + Diphosphate + L-Alanyl-tRNA (R03038, EC 6.1.1.7). Catalysed by alanyl-tRNA synthetase: MuYL_2412.
- L-Arginine => L-Arginyl-tRNA(Arg). ATP + L-Arginine + tRNA(Arg) <=> AMP + Diphosphate + L-Arginyl-tRNA(Arg) (R03646, EC 6.1.1.19). Catalysed by arginyl-tRNA synthetase: MuYL_2833.
- L-Asparagine => L-Asparaginyl-tRNA(Asn). ATP + L-Asparagine + tRNA(Asn) <=> AMP + Diphosphate + L-Asparaginyl-tRNA(Asn) (R03648, EC 6.1.1.22). Catalysed by asparaginyl-tRNA synthetase: MuYL_0560.
- L-Asparaginyl-tRNA(Asn) => L-Aspartyl-tRNA(Asn). L-Asparaginyl-tRNA(Asn) + L-Glutamate + Orthophosphate + ADP <=> L-Aspartyl-tRNA(Asn) + L-Glutamine + ATP + H2O (R04212, EC 6.3.5.6). Catalysed by aspartyl-tRNA(Asn)/glutamyl-tRNA(Gln) amidotransferase subunit A: MuYL_4164; aspartyl-tRNA(Asn)/glutamyl-tRNA(Gln) amidotransferase subunit B: MuYL_2414; aspartyl-tRNA(Asn)/glutamyl-tRNA(Gln) amidotransferase subunit C: MuYL_1910.
- L-Cysteine => L-Cysteinyl-tRNA(Cys). ATP + L-Cysteine + tRNA(Cys) <=> AMP + Diphosphate + L-Cysteinyl-tRNA(Cys) (R03650, EC 6.1.1.16). Catalysed by cysteinyl-tRNA synthetase: MuYL_3546.
- L-Glutamine => Glutaminyl-tRNA. ATP + L-Glutamine + tRNA(Gln) <=> AMP + Diphosphate + Glutaminyl-tRNA (R03652, EC 6.1.1.18). Catalysed by glutaminyl-tRNA synthetase: MuYL_0594.
- Glutaminyl-tRNA => L-Glutamyl-tRNA(Gln). Glutaminyl-tRNA + L-Glutamate + Orthophosphate + ADP <=> L-Glutamyl-tRNA(Gln) + L-Glutamine + ATP + H2O (R03905, EC 6.3.5.7). Catalysed by aspartyl-tRNA(Asn)/glutamyl-tRNA(Gln) amidotransferase subunit A: MuYL_4164; aspartyl-tRNA(Asn)/glutamyl-tRNA(Gln) amidotransferase subunit B: MuYL_2414; aspartyl-tRNA(Asn)/glutamyl-tRNA(Gln) amidotransferase subunit C: MuYL_1910.
- Glycine => Glycyl-tRNA(Gly). ATP + Glycine + tRNA(Gly) <=> AMP + Diphosphate + Glycyl-tRNA(Gly) (R03654, EC 6.1.1.14). Catalysed by glycyl-tRNA synthetase: MuYL_1715.
- L-Histidine => L-Histidyl-tRNA(His). ATP + L-Histidine + tRNA(His) <=> AMP + Diphosphate + L-Histidyl-tRNA(His) (R03655, EC 6.1.1.21). Catalysed by histidyl-tRNA synthetase: MuYL_4739.
- L-Isoleucine => L-Isoleucyl-tRNA(Ile). ATP + L-Isoleucine + tRNA(Ile) <=> AMP + Diphosphate + L-Isoleucyl-tRNA(Ile) (R03656, EC 6.1.1.5). Catalysed by isoleucyl-tRNA synthetase: MuYL_0214.
- L-Leucine => L-Leucyl-tRNA. ATP + L-Leucine + tRNA(Leu) <=> AMP + Diphosphate + L-Leucyl-tRNA (R03657, EC 6.1.1.4). Catalysed by leucyl-tRNA synthetase: MuYL_3818.
- L-Lysine => L-Lysyl-tRNA. ATP + L-Lysine + tRNA(Lys) <=> AMP + Diphosphate + L-Lysyl-tRNA (R03658, EC 6.1.1.6). Catalysed by lysyl-tRNA synthetase, class II: MuYL_1590.
- L-Methionine => L-Methionyl-tRNA. ATP + L-Methionine + tRNA(Met) <=> AMP + Diphosphate + L-Methionyl-tRNA (R03659, EC 6.1.1.10). Catalysed by methionyl-tRNA synthetase: MuYL_0649.
- L-Methionyl-tRNA + 10-Formyltetrahydrofolate <=> Tetrahydrofolate + N-Formylmethionyl-tRNA (R03940, EC 2.1.2.9). Catalysed by methionyl-tRNA formyltransferase: MuYL_2390, MuYL_3666.
- L-Phenylalanine => L-Phenylalanyl-tRNA(Phe). ATP + L-Phenylalanine + tRNA(Phe) <=> AMP + Diphosphate + L-Phenylalanyl-tRNA(Phe) (R03660, EC 6.1.1.20). Catalysed by phenylalanyl-tRNA synthetase alpha chain: MuYL_3914; phenylalanyl-tRNA synthetase beta chain: MuYL_1719.
- L-Proline => L-Prolyl-tRNA(Pro). ATP + L-Proline + tRNA(Pro) <=> AMP + Diphosphate + L-Prolyl-tRNA(Pro) (R03661, EC 6.1.1.15). Catalysed by prolyl-tRNA synthetase: MuYL_2163.
- L-Serine => L-Seryl-tRNA(Ser). ATP + L-Serine + tRNA(Ser) <=> AMP + Diphosphate + L-Seryl-tRNA(Ser) (R03662, EC 6.1.1.11). Catalysed by seryl-tRNA synthetase: MuYL_1029.
- L-Threonine => L-Threonyl-tRNA(Thr). ATP + L-Threonine + tRNA(Thr) <=> AMP + Diphosphate + L-Threonyl-tRNA(Thr) (R03663, EC 6.1.1.3). Catalysed by threonyl-tRNA synthetase: MuYL_2774.
- L-Tryptophan => L-Tryptophanyl-tRNA(Trp). ATP + L-Tryptophan + tRNA(Trp) <=> AMP + Diphosphate + L-Tryptophanyl-tRNA(Trp) (R03664, EC 6.1.1.2). Catalysed by tryptophanyl-tRNA synthetase: MuYL_1907.
- L-Valine => L-Valyl-tRNA(Val). ATP + L-Valine + tRNA(Val) <=> AMP + Diphosphate + L-Valyl-tRNA(Val) (R03665, EC 6.1.1.9). Catalysed by valyl-tRNA synthetase: MuYL_3614.
- L-Aspartate => L-Aspartyl-tRNA(Asp). tRNA(Asp) + L-Aspartate + ATP <=> L-Aspartyl-tRNA(Asp) + Diphosphate + AMP (R05577, EC 6.1.1.12). Catalysed by aspartyl-tRNA synthetase: MuYL_0691.
- L-Glutamate => L-Glutamyl-tRNA(Glu). tRNA(Glu) + L-Glutamate + ATP <=> L-Glutamyl-tRNA(Glu) + Diphosphate + AMP (R05578, EC 6.1.1.17). Catalysed by glutamyl-tRNA synthetase: MuYL_0095, MuYL_0305.
- L-Serine => L-Seryl-tRNA(Sec). ATP + L-Serine + tRNA(Sec) <=> AMP + Diphosphate + L-Seryl-tRNA(Sec) (R08218, EC 6.1.1.11). Catalysed by seryl-tRNA synthetase: MuYL_1029.

[Other genes on the map]
- MuYL_r051: tRNA Asn [K14220]
- MuYL_r003: tRNA Asp [K14221]
- MuYL_r002: tRNA Glu [K14224]
- MuYL_r033: tRNA-Gly [K14225]
- MuYL_r034: tRNA His [K14226]
- MuYL_r017: tRNA Phe [K14231]
- MuYL_r022: tRNA Trp [K14235]
- MuYL_r019: tRNA Tyr [K14236]
